MapMan bin: Multi-process regulation > Programmed Cell Death (PCD) system > PCD regulatory factor (PDCD5)
Species: Oryza sativa ssp. japonica
Database: MapMan bin assignment (PLAZA 5.0)
Identifier: 27.2.8
Parent bin: Multi-process regulation > Programmed Cell Death (PCD) system

Genes assigned to this bin (2):
- Os05g0546500
- LOC9269971 (uncharacterized LOC9269971)
